Organism: Isorropodon fossajaponicum endosymbiont JTNG4, genome GCF_016592615.1 (Gammaproteobacteria); 9 of 10 orthologous groups of one pathway present.

- PyrB, Asparta (COG0540; Hte carbamoyltransferase, catalytic subunit): CVFO_RS00290 (WP_201339633.1, 320 aa)
- PyrC, Dihydroorotase (COG0418; EC 3.5.2.3): CVFO_RS06390 (WP_201339231.1, 342 aa)
- PyrD, Dihydroorotate dehydrogenase (COG0167; EC 1.3.5.2): CVFO_RS06440 (WP_201339240.1, 324 aa)
- PyrE, Orotate phosphoribosyltransferase (COG0461; EC 2.4.2.10): CVFO_RS00460 (WP_201339658.1, 214 aa)
- PyrF, Orotidine-5'-phosphate decarboxylase (COG0284; EC 4.1.1.23): CVFO_RS01390 (WP_201339812.1, 231 aa)
- Adk, Adenylate kinase (COG0563; EC 2.7.4.3): CVFO_RS02190 (WP_201339990.1, 216 aa)
- PyrH, Uridylate kinase (COG0528; EC 2.7.4.22): CVFO_RS05240 (WP_201339003.1, 237 aa)
- Ndk, Nucleoside diphosphate kinase (COG0105; EC 2.7.4.6): CVFO_RS04095 (WP_201340402.1, 143 aa)
- PyrG, CTP synthase (UTP-ammonia lyase) (COG0504; EC 6.3.4.2): CVFO_RS02660 (WP_201340065.1, 545 aa)
Not found in this genome: AllB (COG0044)

Pathway or system: Pyrimidine biosynthesis.
